Oxidoreductases: acting on hydrogen as donors (EC 1.12) in the metabolic network seed_Seed269797_3 of Methanosarcina barkeri MS

- Hydrogen:Coenzyme F420 oxidoreductase (rxn06299): H2 + coenzyme gamma-F420-2 <=> Reduced coenzyme F420 + 4 H(+) [cytoplasm]. Genes: (peg.2084 and peg.2086 and peg.2087) or (peg.627 and peg.628 and peg.630). EC 1.12.98.1
- 5,10-Methylenetetrahydromethanopterin:coenzyme-F420 oxidoreductase (rxn03079): 5,10-methylenetetrahydromethanopterin + coenzyme gamma-F420-2 <=> Reduced coenzyme F420 + 3 H(+) + 5,10-methenyl-5,6,7,8-tetrahydromethanopterin [cytoplasm]. Genes: peg.1106. EC 1.12.98.2, 1.5.98.1
